A pathway in Sus scrofa.

How the pathway is wired:
- DLL1 stimulates NOTCH1 (PMID 16144902)
- NOTCH1 leads to OMIM:616028 Adams-Oliver syndrome 5 (dashed line)
- NOTCH1 stimulates MESP2 (PMID 18485326)
- NOTCH1 stimulates LFNG (PMID 12110169, 12110168)
- NOTCH1 stimulates HES7 (PMID 11260262)
- MESP2 leads to OMIM:608681 Spondylocostal dysostosis 2, autosomal recessive (dashed line)
- MESP2 inhibits TBX6 (PMID 18579680)
- MESP2 stimulates LFNG (PMID 15902259)
- MESP2 stimulates RIPPLY2 (PMID 17360776)
- MESP2 stimulates EPHA4 (PMID 16728472)
- TBX6 leads to OMIM:122600 Spondylocostal dysostosis 5 (dashed line)
- TBX6 stimulates MESP2 (PMID 16505380, 18849530)
- LFNG inhibits NOTCH1 (PMID 15902259, 12529645)
- LFNG stimulates NOTCH1 (PMID 15574878)
- LFNG leads to OMIM:609813 Spondylocostal dysostosis 3, autosomal recessive (dashed line)
- RIPPLY2 inhibits TBX6 (PMID 29761784)
- RIPPLY2 leads to OMIM:616566 Spondylocostal dysostosis 6, autosomal recessive (dashed line)
- HES7 inhibits LFNG (PMID 16342160)
- HES7 inhibits HES7 (PMID 11260262)
- HES7 leads to OMIM:613686 Spondylocostal dysostosis 4, autosomal recessive (dashed line)
- DLL3 leads to OMIM:277300 Spondylocostal dysostosis 1, autosomal recessive (dashed line)
- DLL3 inhibits NOTCH1 (PMID 16144902)

Members (9): DLL3, TBX6, EPHA4, LFNG, RIPPLY2, HES7, DLL1, NOTCH1, MESP2

Pathway name: Somitogenesis in the context of spondylocostal dysostosis
Sus scrofa pathway, WikiPathways WP4785
This pathway was inferred from Homo sapiens pathway WP4785.gpml (WP4785_r137910) with a 100.0% conversion rate.
Classified as: Adams-Oliver syndrome; spondylocostal dysostosis; altered Notch signaling pathway

Taken from The role of Notch in patterning the human vertebral column by Sally L Dunwoodie and The many roles of Notch signaling during vertebrate somitogenesis by Kanu Wahi, Matthew S. Bochter, Susan E. Cole.

Spondylocostal dysostosis-associated genes refine Notch1 signaling in the anterior presomitic mesoderm in mammalian somitogenesis. Interaction between Notch pathway components. Dll1 activates Notch1 signaling producing N1ICD, and Dll3 inhibits Notch1 signaling. N1ICD activates transcription of Mesp2, Lfng and Hes7. Hes7 protein inhibits its own transcription and that of Lfng. The effect of Lfng on Notch1 signaling is contradictory; it can potentiate Notch1 signaling in cultured mammalian cells, and inhibit signaling in the embryo. Mesp2 protein activates the transcription of Lfng, Ripply2 and Epha4. Ripply2 inhibits the transcription of Mesp2 and Epha4 is implicated in somite border formation in zebrafish but is not required for this in mouse.

Linked with a dotted arrow to the GeneProduct nodes are diseases caused by mutation in the respective gene.

References:
- Cole SE et al. (2002) Clock regulatory elements control cyclic expression of Lunatic fringe during somitogenesis. Dev Cell. PMID 12110169
- Morimoto M et al. (2005) The Mesp2 transcription factor establishes segmental borders by suppressing Notch activity. Nature. PMID 15902259
- Oginuma M et al. (2008) Mesp2 and Tbx6 cooperatively create periodic patterns coupled with the clock machinery during mouse somitogenesis. Development. PMID 18579680
- Cornier AS et al. (2008) Mutations in the MESP2 gene cause spondylothoracic dysostosis/Jarcho-Levin syndrome. Am J Hum Genet. PMID 18485326
- Yasuhiko Y et al. (2008) Functional importance of evolutionally conserved Tbx6 binding sites in the presomitic mesoderm-specific enhancer of Mesp2. Development. PMID 18849530
- Yang LT et al. (2005) Fringe glycosyltransferases differentially modulate Notch1 proteolysis induced by Delta1 and Jagged1. Mol Biol Cell. PMID 15574878
- Ladi E et al. (2005) The divergent DSL ligand Dll3 does not activate Notch signaling but cell autonomously attenuates signaling induced by other DSL ligands. J Cell Biol. PMID 16144902
- Yasuhiko Y et al. (2006) Tbx6-mediated Notch signaling controls somite-specific Mesp2 expression. Proc Natl Acad Sci U S A. PMID 16505380
- Morales AV et al. (2002) Periodic Lunatic fringe expression is controlled during segmentation by a cyclic transcriptional enhancer responsive to notch signaling. Dev Cell. PMID 12110168
- Chen J et al. (2005) Negative feedback loop formed by Lunatic fringe and Hes7 controls their oscillatory expression during somitogenesis. Genesis. PMID 16342160
- Zhao W et al. (2018) Ripply2 recruits proteasome complex for Tbx6 degradation to define segment border during murine somitogenesis. Elife. PMID 29761784
- Dunwoodie SL (2009) The role of Notch in patterning the human vertebral column. Curr Opin Genet Dev. PMID 19608404
- Nakajima Y et al. (2006) Identification of Epha4 enhancer required for segmental expression and the regulation by Mesp2. Development. PMID 16728472
- Bessho Y et al. (2001) Hes7: a bHLH-type repressor gene regulated by Notch and expressed in the presomitic mesoderm. Genes Cells. PMID 11260262
- Dale JK et al. (2003) Periodic notch inhibition by lunatic fringe underlies the chick segmentation clock. Nature. PMID 12529645
- Wahi K et al. (2016) The many roles of Notch signaling during vertebrate somitogenesis. Semin Cell Dev Biol. PMID 25483003
- Morimoto M et al. (2007) The negative regulation of Mesp2 by mouse Ripply2 is required to establish the rostro-caudal patterning within a somite. Development. PMID 17360776